MapMan bin: Photosynthesis > photophosphorylation > photosystem II > photosynthetic acclimation > regulatory phosphorylation > phosphatase (PBCP)
Species: Cenchrus purpureus
Database: MapMan bin assignment (PLAZA 5.0)
Identifier: 1.1.1.5.1.4
Parent bin: Photosynthesis > photophosphorylation > photosystem II > photosynthetic acclimation > regulatory phosphorylation

Genes assigned to this bin (2):
- GWHGAORA033735
- GWHGAORA041210
